Organism: Enterococcus canis. Proteins placed by automatic annotation (unreviewed entries).

Sub-pathway: AMP from ADP
Step 1 of 1: adenylate kinase (EC 2.7.4.3). Genes: adk (RU97_GL002392, A0A1L8RDK0)
  AMP + ATP = 2 ADP [RHEA:12973]

Sub-pathway: AMP from adenine
Step 1 of 1: adenine phosphoribosyltransferase (EC 2.4.2.7). Genes: apt (RU97_GL000915, A0A1L8RHZ8)
  AMP + diphosphate = 5-phospho-alpha-D-ribose 1-diphosphate + adenine [RHEA:16609]

Pathway: AMP biosynthesis via salvage pathway (purine metabolism) in Enterococcus canis.
